Galactose metabolism in Pseudomonas tohonis
Subsystem of 2725477.13 (emmamglass/ProbioticsAndWomensHealth), a genome-scale metabolic model of Pseudomonas tohonis. It holds 6 reactions and 9 genes.
The model file names no subsystems; reactions are grouped by the subsystem or pathway that their identifiers have in BiGG, VMH, KEGG or MetaCyc, so a group may be only a fragment of its pathway.
Gene identifiers with a prefix, such as acm:AciX9_0202, appear to be sequence matches in KEGG and can belong to other species.

- Sucrose + H2O <-> D-Fructose + ALPHA-D-GLUCOSE in the cytosol. Sucrose Alpha-Glucohydrolase (EC 3.2.1.10, 3.2.1.20, 3.2.1.26), encoded by acm:AciX9_0202 or asg:FB03_08535 or kpj:N559_3834.
- Stachyose + H2O <-> Manninotriose + D-Fructose in the cytosol. Stachyose Fructohydrolase (EC 3.2.1.26), encoded by kpj:N559_3834.
- Melitose + H2O <-> Melibiose + D-Fructose in the cytosol. Raffinose Fructohydrolase (EC 3.2.1.26), encoded by kpj:N559_3834.
- beta-Lactose + H2O <-> beta D-Galactose + ALPHA-D-GLUCOSE in the cytosol. Lactose galactohydrolase (EC 3.2.1.108), encoded by kpnk:BN49_2708.
- D-Tagatose 1,6-biphosphate <-> Glycerone-phosphate + Glyceraldehyde3-phosphate in the cytosol. D-Tagatose 1,6-Bisphosphate D-Glyceraldehyde-3-Phosphate-Lyase (Glycerone-Phosphate-Forming) (EC 4.1.2.40), encoded by csr:Cspa_c45480.
- UDP-glucose <-> UDP-galactose in the cytosol. 4-epimerase (EC 5.1.3.2), encoded by pset:THL1_757 or def:CNY67_01060 or pre:PCA10_00940 or psv:PVLB_06620.

Genes: acm:AciX9_0202, asg:FB03_08535, kpj:N559_3834, csr:Cspa_c45480, pset:THL1_757, def:CNY67_01060, pre:PCA10_00940, psv:PVLB_06620, kpnk:BN49_2708